Pentose phosphate pathway in Psophia crepitans

Class: Carbohydrate degradation. Proteins placed by automatic annotation (unreviewed entries).

Sub-pathway: D-ribose 5-phosphate from D-ribulose 5-phosphate (non-oxidative stage)
Step 1 of 1: ribose-5-phosphate isomerase (EC 5.3.1.6). Genes: Rpia (PSOCRE_R05004, A0A7K9XXJ1)
  aldehydo-D-ribose 5-phosphate = D-ribulose 5-phosphate [RHEA:14657]

Sub-pathway: D-glyceraldehyde 3-phosphate and beta-D-fructose 6-phosphate from D-ribose 5-phosphate and D-xylulose 5-phosphate (non-oxidative stage)
Step 2 of 3: transaldolase (EC 2.2.1.2). Genes: Taldo1 (PSOCRE_R10938, A0A7K9WZ48)
  D-sedoheptulose 7-phosphate + D-glyceraldehyde 3-phosphate = D-erythrose 4-phosphate + beta-D-fructose 6-phosphate [RHEA:17053]

Sub-pathway: D-ribulose 5-phosphate from D-glucose 6-phosphate (oxidative stage)
Step 2 of 3: 6-phosphogluconolactonase (EC 3.1.1.31); glucose-6-phosphate dehydrogenase (NADP(+)) (EC 1.1.1.49); glucose-6-phosphate dehydrogenase [NAD(P)(+)] (EC 1.1.1.363); glucose 1-dehydrogenase [NAD(P)(+)] (EC 1.1.1.47). Genes: H6pd (PSOCRE_R03182, A0A7K9XW30)
  6-phospho-D-glucono-1,5-lactone + H2O = 6-phospho-D-gluconate + H(+) [RHEA:12556]
  D-glucose 6-phosphate + NADP(+) = 6-phospho-D-glucono-1,5-lactone + NADPH + H(+) [RHEA:15841]
  D-glucose 6-phosphate + NAD(+) = 6-phospho-D-glucono-1,5-lactone + NADH + H(+) [RHEA:38215]
  D-glucosamine 6-phosphate + NADP(+) = 2-amino-2-deoxy-6-phospho-D-glucono-1,5-lactone + NADPH + 2 H(+) [RHEA:62088]
  D-galactose 6-phosphate + NAD(+) = 6-phospho-D-galactono-1,5-lactone + NADH + H(+) [RHEA:62076]
  D-glucose + NADP(+) = D-glucono-1,5-lactone + NADPH + H(+) [RHEA:14405]
  2-deoxy-D-glucose 6-phosphate + NADP(+) = 2-deoxy-6-phospho-D-glucono-1,5-lactone + NADPH + H(+) [RHEA:62068]
  2-deoxy-D-glucose 6-phosphate + NAD(+) = 2-deoxy-6-phospho-D-glucono-1,5-lactone + NADH + H(+) [RHEA:62064]
  D-glucose + NAD(+) = D-glucono-1,5-lactone + NADH + H(+) [RHEA:14293]
  D-glucose 6-sulfate + NADP(+) = 6-sulfo-D-glucono-1,5-lactone + NADPH + H(+) [RHEA:62080]
  D-galactose 6-phosphate + NADP(+) = 6-phospho-D-galactono-1,5-lactone + NADPH + H(+) [RHEA:62072]
Step 3 of 3: phosphogluconate dehydrogenase (NADP(+)-dependent, decarboxylating) (EC 1.1.1.44). Genes: Pgd (PSOCRE_R03188, A0A7K9XW37)
  6-phospho-D-gluconate + NADP(+) = D-ribulose 5-phosphate + CO2 + NADPH [RHEA:10116]
